# Polyketide sugar unit biosynthesis - Saccharothrix espanaensis
KEGG pathway sesp00523
Organism: Saccharothrix espanaensis (Prokaryotes > Bacteria > Actinomycetota > Saccharothrix)
Genes are placed on KEGG's reference pathway by orthology. The organism may not use every step.
Class: Metabolism > Metabolism of terpenoids and polyketides

dTDP-L-Rha biosynthesis, Glc-1P => dTDP-L-Rha (module M00793, complete in this genome):
Step 1: D-Glucose 1-phosphate => dTDP-glucose. dTTP + D-Glucose 1-phosphate <=> Diphosphate + dTDP-glucose (R02328, EC 2.7.7.24). Catalysed by glucose-1-phosphate thymidylyltransferase: rfbA (BN6_79840), sam6 (BN6_58670).
Step 2: dTDP-glucose => dTDP-4-oxo-6-deoxy-D-glucose. dTDP-glucose <=> dTDP-4-oxo-6-deoxy-D-glucose + H2O (R06513, EC 4.2.1.46). Catalysed by dTDP-glucose 4,6-dehydratase: BN6_50480, rfbB1 (BN6_57850), rfbB3 (BN6_76420).
Step 3: dTDP-4-oxo-6-deoxy-D-glucose <=> dTDP-4-dehydro-beta-L-rhamnose (R06514, EC 5.1.3.13). Catalysed by dTDP-4-dehydrorhamnose 3,5-epimerase: rfbC1 (BN6_25260).
Step 4: dTDP-4-dehydro-beta-L-rhamnose => dTDP-L-rhamnose. dTDP-L-rhamnose + NADP+ <=> dTDP-4-dehydro-beta-L-rhamnose + NADPH + H+ (R02777, EC 1.1.1.133). Catalysed by dTDP-4-dehydrorhamnose reductase: rfbD (BN6_76410).

dTDP-L-megosamine biosynthesis (module M00800, partly present):
Step 1: dTDP-4-oxo-6-deoxy-D-glucose => dTDP-3,4-dioxo-2,6-dideoxy-D-glucose. dTDP-4-oxo-6-deoxy-D-glucose <=> dTDP-3,4-dioxo-2,6-dideoxy-D-glucose + H2O (R05518, EC 4.2.1.159). Catalysed by dTDP-4-dehydro-6-deoxy-alpha-D-glucopyranose 2,3-dehydratase: sam31 (BN6_58920).
Step 2: dTDP-3,4-dioxo-2,6-dideoxy-D-glucose => dTDP-3-amino-2,3,6-trideoxy-4-keto-D-glucose. dTDP-3,4-dioxo-2,6-dideoxy-D-glucose + L-Glutamate <=> dTDP-3-amino-2,3,6-trideoxy-4-keto-D-glucose + 2-Oxoglutarate (R06631, EC 2.6.1.-). Catalysed by dTDP-3-amino-2,3,6-trideoxy-4-keto-D-glucose/dTDP-3-amino-3,4,6-trideoxy-alpha-D-glucose/dTDP-2,6-dideoxy-D-kanosamine transaminase: sam30 (BN6_58910).
Step 3: dTDP-3-amino-2,3,6-trideoxy-4-keto-D-glucose => dTDP-3-N,N-dimethylamino-2,3,6-trideoxy-4-keto-D-glucose. Reaction R11045. No gene is listed for this step.
Step 4: dTDP-3-N,N-dimethylamino-2,3,6-trideoxy-4-keto-D-glucose <=> dTDP-3-N,N-dimethylamino-4-oxo-2,3,6-trideoxy-L-allose (R11046, EC 5.1.3.-). Catalysed by 5-epimerase: rfbC3 (BN6_75510).
Step 5: dTDP-3-N,N-dimethylamino-4-oxo-2,3,6-trideoxy-L-allose => dTDP-L-megosamine. Reaction R11047. No gene is listed for this step.

Further reactions:
- dTDP-3-methyl-4-oxo-2,6-dideoxy-D-glucose <=> dTDP-3-methyl-4-oxo-2,6-dideoxy-L-allose (R08934, EC 5.1.3.-). Catalysed by NDP-hexose 5-epimerase: sam32 (BN6_58930); 5-epimerase: rfbC3.
- dTDP-4-oxo-2,6-dideoxy-D-allose <=> dTDP-4-oxo-2,6-dideoxy-L-mannose (R06433, EC 5.1.3.-). Catalysed by 5-epimerase: rfbC3.
- dTDP-3,4-dioxo-2,6-dideoxy-D-glucose => dTDP-4-oxo-2,6-dideoxy-D-glucose. dTDP-3,4-dioxo-2,6-dideoxy-D-glucose + NADPH + H+ <=> dTDP-4-oxo-2,6-dideoxy-D-glucose + NADP+ (R05526, EC 1.1.1.384). Catalysed by dTDP-3,4-didehydro-2,6-dideoxy-alpha-D-glucose 3-reductase: sam33 (BN6_58940).
- dTDP-3-oxo-4,6-dideoxy-D-glucose => dTDP-3-amino-3,4,6-trideoxy-D-glucose. dTDP-3-oxo-4,6-dideoxy-D-glucose + L-Glutamate <=> dTDP-3-amino-3,4,6-trideoxy-D-glucose + 2-Oxoglutarate (R06426, EC 2.6.1.106). Catalysed by dTDP-3-amino-2,3,6-trideoxy-4-keto-D-glucose/dTDP-3-amino-3,4,6-trideoxy-alpha-D-glucose/dTDP-2,6-dideoxy-D-kanosamine transaminase: sam30.
- dTDP-3-oxo-2,6-dideoxy-D-glucose <=> dTDP-2,6-dideoxy-D-kanosamine (R08928). Catalysed by dTDP-3-amino-2,3,6-trideoxy-4-keto-D-glucose/dTDP-3-amino-3,4,6-trideoxy-alpha-D-glucose/dTDP-2,6-dideoxy-D-kanosamine transaminase: sam30.

Modules complete in this genome:
- dTDP-L-Rha biosynthesis, Glc-1P => dTDP-L-Rha (M00793)
